# Protein modification > phosphorylation > TKL protein kinase superfamily > LRR-VIII protein kinase families > protein kinase (LRR-VIII-2)

Organism: Miscanthus sinensis
Source: MapMan bin assignment (PLAZA 5.0)

Genes assigned to this bin (14):
- Misin03G146000
- Misin03G148500
- Misin04G164200
- Misin07G105500
- Misin07G136000
- Misin11G211600
- Misin11G211700
- Misin11G211800
- Misin11G212000
- Misin12G204700
- Misin12G205000
- MisinT315400
- MisinT326000
- MisinT361200

Identifier: 18.4.1.8.2
Parent bin: Protein modification > phosphorylation > TKL protein kinase superfamily > LRR-VIII protein kinase families
